Glycine, serine and threonine metabolism in Methylobacterium sp. 4-46
Subsystem of KBase model GCF_000019365.1, a genome-scale metabolic model of Methylobacterium sp. 4-46. It holds 23 reactions and 39 genes.
The model file names no subsystems; reactions are grouped by the subsystem or pathway that their identifiers have in BiGG, VMH, KEGG or MetaCyc, so a group may be only a fragment of its pathway.

reaction | equation | compartment | EC | gene rule | PMID
ATP:L-aspartate 4-phosphotransferase | ATP + L-Aspartate <=> ADP + 4-Phospho-L-aspartate | cytosol | 2.7.2.4 | M446_RS22805 | -
L-Aspartate-4-semialdehyde:NADP+ oxidoreductase (phosphorylating) | NADPH + H+ + 4-Phospho-L-aspartate => NADP + Phosphate + L-Aspartate4-semialdehyde | cytosol | 1.2.1.11 | M446_RS15255 | -
L-Homoserine:NAD+ oxidoreductase | NAD + L-Homoserine <=> NADH + H+ + L-Aspartate4-semialdehyde | cytosol | 1.1.1.3 | M446_RS12135 and M446_RS12905 | -
L-Homoserine:NADP+ oxidoreductase | NADP + L-Homoserine <=> NADPH + H+ + L-Aspartate4-semialdehyde | cytosol | 1.1.1.3 | M446_RS12135 and M446_RS12905 | -
ATP:(R)-glycerate 3-phosphotransferase | ATP + Glycerate <=> ADP + H+ + 3-Phosphoglycerate | cytosol | 2.7.1.31 | M446_RS25080 | -
3-Phospho-D-glycerate:NAD+ 2-oxidoreductase | NAD + 3-Phosphoglycerate <=> NADH + H+ + 3-Phosphonooxypyruvate | cytosol | 1.1.1.95 | M446_RS16510 and M446_RS30955 and M446_RS17025 and M446_RS18065 and M446_RS01570 and M446_RS03280 and M446_RS31720 and M446_RS31225 and M446_RS03980 | -
3-Phosphoserine:2-oxoglutarate aminotransferase | 2-Oxoglutarate + phosphoserine <=> L-Glutamate + 3-Phosphonooxypyruvate | cytosol | 2.6.1.52 | M446_RS30960 | -
D-Glycerate:NADP+ 2-oxidoreductase | NADP + Glycerate <=> NADPH + H+ + Hydroxypyruvate | cytosol | 1.1.1.79, 1.1.1.81 | M446_RS10605 | -
D-Glycerate:NAD+ 2-oxidoreductase | NAD + Glycerate <=> NADH + H+ + Hydroxypyruvate | cytosol | 1.1.1.26, 1.1.1.29, 1.1.1.81 | M446_RS10605 | -
ATP:L-homoserine O-phosphotransferase | ATP + L-Homoserine <=> ADP + H+ + O-Phospho-L-homoserine | cytosol | 2.7.1.39 | M446_RS29110 | -
O-phospho-L-homoserine phosphate-lyase (adding water;L-threonine-forming) | H2O + O-Phospho-L-homoserine => Phosphate + L-Threonine | cytosol | 4.2.3.1, 4.2.99.2 | M446_RS11150 | -
L-threonine ammonia-lyase (2-oxobutanoate-forming) | L-Threonine => NH3 + 2-Oxobutyrate | cytosol | 4.3.1.19 | M446_RS33115 or M446_RS15755 | -
L-threonine acetaldehyde-lyase (glycine-forming) | L-Threonine <=> Glycine + Acetaldehyde | cytosol | 4.1.2.5 | M446_RS08575 | -
5,10-Methylenetetrahydrofolate:glycine hydroxymethyltransferase | H2O + Glycine + 5-10-Methylenetetrahydrofolate <=> L-Serine + Tetrahydrofolate | cytosol | 2.1.2.1 | M446_RS25920 and M446_RS14865 | -
L-serine hydro-lyase [adding 1-C-(indol-3-yl)glycerol 3-phosphate; L-tryptophan and glyceraldehyde-3-phosphate-forming] | L-Serine + Indoleglycerol phosphate => H2O + L-Tryptophan + Glyceraldehyde3-phosphate | cytosol | 4.2.1.20 | M446_RS11950 and M446_RS02330 | -
S-aminomethyldihydrolipoylprotein:(6S)-tetrahydrofolate aminomethyltransferase (ammonia-forming) | Tetrahydrofolate + S-Aminomethyldihydrolipoylprotein => NH3 + 5-10-Methylenetetrahydrofolate + Dihydrolipolprotein | cytosol | 2.1.2.10 | M446_RS16865 and M446_RS16860 | -
dihydrolipoylprotein:NAD+ oxidoreductase | NAD + Dihydrolipolprotein <=> NADH + H+ + Lipoylprotein | cytosol | 1.8.1.4 | M446_RS24625 or (M446_RS16870 and M446_RS16865) or M446_RS16865 | -
glycine:lipoylprotein oxidoreductase (decarboxylating and acceptor-aminomethylating) | Glycine + H+ + Lipoylprotein => CO2 + S-Aminomethyldihydrolipoylprotein | cytosol | 1.4.4.2 | M446_RS16870 | -
glycine:oxygen oxidoreductase (deaminating) | H2O + O2 + Glycine => NH3 + H2O2 + Glyoxalate | cytosol | 1.4.3.19, 1.4.3.2, 1.4.3.3 | M446_RS32790 | -
Succinyl-CoA:glycine C-succinyl-transferase(decarboxylating) | Glycine + H+ + Succinyl-CoA => CoA + CO2 + 5-Aminolevulinate | cytosol | 2.3.1.37 | M446_RS16415 and M446_RS12635 and M446_RS17895 | -
O-phospho-L-serine phosphohydrolase | H2O + phosphoserine => Phosphate + L-Serine | cytosol | 3.1.3.3 | M446_RS31770 or M446_RS29910 | -
L-cystathionine cysteine-lyase (deaminating; 2-oxobutanoate-forming) | H2O + Cystathionine => NH3 + L-Cysteine + 2-Oxobutyrate | cytosol | 4.4.1.1 | M446_RS06710 | -
choline dehydrogenase | NAD + Choline <=> NADH + H+ + Betaine aldehyde | cytosol | 1.1.1.1 | M446_RS15830 and M446_RS22665 and M446_RS06210 | -